Siroheme biosynthesis in Gillisella terrae

Class: Porphyrin-containing compound metabolism. Proteins placed by automatic annotation (unreviewed entries).

Sub-pathway: sirohydrochlorin from precorrin-2
Step 1 of 1: precorrin-2 dehydrogenase (EC 1.3.1.76). Genes: cobA (E6C51_03920, A0A4S4A1A5)
  precorrin-2 + NAD(+) = sirohydrochlorin + NADH + 2 H(+) [RHEA:15613]

Not placed at a step:
Other members. Genes: cobA (E6C51_04260, A0A4V3W8P4)
